Styrene degradation - Sphingobium phenoxybenzoativorans
KEGG pathway spph00643
Organism: Sphingobium phenoxybenzoativorans (Prokaryotes > Bacteria > Alphaproteobacteria > Sphingobium)
Derived from the reference map by orthology, which does not show that the pathway is active here.
Only part of this genome's gene assignments is listed here.
Class: Metabolism > Xenobiotics biodegradation and metabolism

Reactions
- Homogentisate => 4-Maleylacetoacetate. Homogentisate + Oxygen <=> 4-Maleylacetoacetate (R02519, EC 1.13.11.5). Catalysed by homogentisate 1,2-dioxygenase: hmgA (KFK14_15190).
- 4-Maleylacetoacetate <=> 4-Fumarylacetoacetate (R03181, EC 5.2.1.2). Catalysed by maleylacetoacetate isomerase: maiA (KFK14_01895).
- 4-Fumarylacetoacetate => Fumarate + Acetoacetate. Acetoacetate + Fumarate <=> 4-Fumarylacetoacetate + H2O (R01364, EC 3.7.1.2). Catalysed by fumarylacetoacetase: fahA (KFK14_15185).
- Acrylamide => Acrylic acid. Acrylic acid + Ammonia <=> Acrylamide + H2O (R05551, EC 3.5.1.4). Catalysed by amidase: KFK14_03160.
- 2-Phenylacetamide => Phenylacetic acid. 2-Phenylacetamide + H2O <=> Phenylacetic acid + Ammonia (R02540, EC 3.5.1.4). Catalysed by amidase: KFK14_03160.
